Organism: Xenopus tropicalis. Proteins placed by automatic annotation (unreviewed entries).

Other members. Genes: wdr4 (A0A8J1J6G7)

Pathway: N(7)-methylguanine-tRNA biosynthesis (trna modification) in Xenopus tropicalis.
